Heparan sulfate biosynthesis in Horornis vulcanius

Class: Glycan metabolism. Proteins placed by automatic annotation (unreviewed entries).

Member: protein xylosyltransferase (EC 2.4.2.26). Genes: Xylt2 (HORVUL_R02823, A0A7L3MTB4)
  L-seryl-[protein] + UDP-alpha-D-xylose = 3-O-(beta-D-xylosyl)-L-seryl-[protein] + UDP + H(+) [RHEA:50192]
